5-methoxycarbonylmethyl-2-thiouridine-tRNA biosynthesis in Trifolium medium

Class: tRNA modification. Proteins placed by automatic annotation (unreviewed entries).

Other members. Genes: A2U01_0003063 (A0A392M4D9), A2U01_0020431 (A0A392NJI9), A2U01_0020300 (A0A392NJJ1), A0A392P0H6, A0A392PBI4, A0A392PW98, A0A392QEP8, A0A392RDQ5
